A KEGG organism pathway
Organism: Malacoplasma penetrans (Prokaryotes > Bacteria > Mycoplasmatota > Malacoplasma)
The steps and any description are KEGG's general ones. This genome's genes are matched to them by orthology.

[Reactions]
* 5-Amino-6-(5'-phospho-D-ribitylamino)uracil => 5-Amino-6-(1-D-ribitylamino)uracil. 5-Amino-6-(5'-phospho-D-ribitylamino)uracil + H2O <=> 5-Amino-6-(1-D-ribitylamino)uracil + Orthophosphate (R07280, EC 3.1.3.104). Catalysed by 5-amino-6-(5-phospho-D-ribitylamino)uracil phosphatase: MYPE4570.
* Riboflavin => FMN. ATP + Riboflavin <=> ADP + FMN (R00549, EC 2.7.1.26). Catalysed by riboflavin kinase / FMN adenylyltransferase: MYPE9310.
* FMN => FAD. ATP + FMN <=> Diphosphate + FAD (R00161, EC 2.7.7.2). Catalysed by riboflavin kinase / FMN adenylyltransferase: MYPE9310.
* FMN => Reduced FMN. Reduced FMN + NAD+ <=> FMN + NADH + H+ (R05705, EC 1.5.1.39). Catalysed by FMN reductase [NAD(P)H]: MYPE6430.
* FMN => Reduced FMN. Reduced FMN + NADP+ <=> FMN + NADPH + H+ (R05706, EC 1.5.1.39). Catalysed by FMN reductase [NAD(P)H]: MYPE6430.

The pathway described above: Riboflavin metabolism - Malacoplasma penetrans
KEGG pathway mpe00740
Class: Metabolism > Metabolism of cofactors and vitamins
